Integrated stress response (ISR) signaling pathway - Jatrophihabitans telluris
KEGG pathway jtl04156
Organism: Jatrophihabitans telluris (Prokaryotes > Bacteria > Actinomycetota > Jatrophihabitans)
Projected from a reference pathway through KEGG orthologs, so not all of it need apply to this organism.
Only part of this genome's gene assignments is listed here.
Class: Cellular Processes > Cell growth and death

## Genes
* dnaK (M6D93_18855): molecular chaperone DnaK [K04043]
* groL (M6D93_03675): chaperonin GroEL [K04077; EC 5.6.1.7]
* groL (M6D93_16580): chaperonin GroEL [K04077; EC 5.6.1.7]
